UMP biosynthesis via de novo pathway in Bythopirellula goksoeyrii

Class: Pyrimidine metabolism. Proteins placed by automatic annotation (unreviewed entries).

Sub-pathway: (S)-dihydroorotate from bicarbonate
Step 1 of 3: carbamoyl-phosphate synthase (glutamine-hydrolyzing) (EC 6.3.5.5); glutaminase (EC 3.5.1.2). Genes: carA (Pr1d_13560, A0A5B9Q4W8)
  hydrogencarbonate + L-glutamine + 2 ATP + H2O = carbamoyl phosphate + L-glutamate + 2 ADP + phosphate + 2 H(+) [RHEA:18633]
  L-glutamine + H2O = L-glutamate + NH4(+) [RHEA:15889]
Step 1 of 3: carbamoyl-phosphate synthase (glutamine-hydrolyzing) (EC 6.3.5.5); carbamoyl-phosphate synthase (ammonia) (EC 6.3.4.16). Genes: carB (Pr1d_08910, A0A5B9Q3R6)
  hydrogencarbonate + L-glutamine + 2 ATP + H2O = carbamoyl phosphate + L-glutamate + 2 ADP + phosphate + 2 H(+) [RHEA:18633]
  hydrogencarbonate + NH4(+) + 2 ATP = carbamoyl phosphate + 2 ADP + phosphate + 2 H(+) [RHEA:18029]

Sub-pathway: UMP from orotate
Step 1 of 2: orotate phosphoribosyltransferase (EC 2.4.2.10). Genes: pyrE (Pr1d_48150, A0A5B9QHP7)
  orotidine 5'-phosphate + diphosphate = orotate + 5-phospho-alpha-D-ribose 1-diphosphate [RHEA:10380]
Step 2 of 2: orotidine-5'-phosphate decarboxylase (EC 4.1.1.23). Genes: pyrF (Pr1d_00110, A0A5B9Q5T1)
  orotidine 5'-phosphate + H(+) = UMP + CO2 [RHEA:11596]

Not placed at a step:
Member. Genes: pyrD (Pr1d_19330, A0A5B9QKI2)
  (S)-dihydroorotate + A = orotate + AH2 [RHEA:18073]
Other members. Genes: pyrB (Pr1d_00750, A0A5B9Q5K1), preA_1 (Pr1d_10530, A0A5B9QI29)
